L-tryptophan biosynthesis in Simiaoa sunii

Class: Amino-acid biosynthesis. Proteins placed by automatic annotation (unreviewed entries).

Sub-pathway: L-tryptophan from chorismate
Step 1 of 5: anthranilate synthase (EC 4.1.3.27). Genes: trpE (H9Q77_07090, A0A7G9FZ46)
  chorismate + L-glutamine = anthranilate + pyruvate + L-glutamate + H(+) [RHEA:21732]
Step 2 of 5: anthranilate phosphoribosyltransferase (EC 2.4.2.18). Genes: trpD (H9Q77_07095, A0A7G9FZ47)
  N-(5-phospho-beta-D-ribosyl)anthranilate + diphosphate = 5-phospho-alpha-D-ribose 1-diphosphate + anthranilate [RHEA:11768]
Step 3 of 5: phosphoribosylanthranilate isomerase (EC 5.3.1.24). Genes: trpF (H9Q77_07105, A0A7G9G022)
  N-(5-phospho-beta-D-ribosyl)anthranilate = 1-(2-carboxyphenylamino)-1-deoxy-D-ribulose 5-phosphate [RHEA:21540]
Step 4 of 5: indole-3-glycerol-phosphate synthase (EC 4.1.1.48). Genes: trpC (H9Q77_07100, A0A7G9G021)
  1-(2-carboxyphenylamino)-1-deoxy-D-ribulose 5-phosphate + H(+) = (1S,2R)-1-C-(indol-3-yl)glycerol 3-phosphate + CO2 + H2O [RHEA:23476]
Step 5 of 5: tryptophan synthase (EC 4.2.1.20). Genes: trpB (H9Q77_07110, A0A7G9FZ48), trpA (H9Q77_07115, A0A7G9FZ49)
  (1S,2R)-1-C-(indol-3-yl)glycerol 3-phosphate + L-serine = D-glyceraldehyde 3-phosphate + L-tryptophan + H2O [RHEA:10532]
